A KEGG organism pathway
Organism: Physeter macrocephalus (sperm whale) (Eukaryotes > Animals > Mammals > Artiodactyla)
Derived from the reference map by orthology, which does not show that the pathway is active here.

[Interactions and regulation (reference wiring, genes placed by orthology)]
* IL1B activates IL1R1/IL1RAP.
* IL1R1/IL1RAP indirectly activates MAPK12 group (MAPK12, MAPK11, MAPK14, MAPK13) and MTOR.
* MTOR indirectly induces expression of IRF4/112066197 [IRF4], RORC and RORA.
* MAPK12 group indirectly induces expression of IRF4/112066197 [IRF4], RORC and RORA.
* TGFB1 activates TGFBR1/TGFBR2.
* TGFBR1/TGFBR2 activates SMAD2/SMAD3/SMAD4.
* SMAD2/SMAD3/SMAD4 induces expression of RORC, RORA and IL23R/IL12RB1.
* IL21 activates the complex of JAK1/JAK3 + IL21R/IL2RG.
* IL6 activates the complex of JAK1/JAK2 + IL6R/IL6ST.
* IL23A activates the complex of JAK2 + TYK2 + IL23R/IL12RB1.
* IL21R/IL2RG activates STAT3.
* STAT3 induces expression of RORC, RORA, HIF1A, IL23R/IL12RB1, IL17A, IL17F, IL21 and IL22.
* IL6R/IL6ST activates STAT3.
* IL23R/IL12RB1 activates STAT3.
* LCK activates ZAP70.
* ZAP70 activates LAT.
* LAT activates PLCG1.
* LAT indirectly activates MAPK1/MAPK3, MAPK12 group and MAPK9/MAPK10/MAPK8.
* PLCG1 activates D-myo-Inositol 1,4,5-trisphosphate and Diacylglycerol.
* Diacylglycerol activates PRKCQ.
* MAPK12 group activates JUN by phosphorylation.
* MAPK1/MAPK3 activates FOS by phosphorylation.
* MAPK9/MAPK10/MAPK8 activates JUN by phosphorylation.
* Calcium cation activates PPP3CC group (PPP3CC, PPP3CB, PPP3CA, PPP3R2, PPP3R1).
* PPP3CC group activates NFATC2 group (NFATC2, NFATC1, NFATC3, 102988344 [NFATC1]) by dephosphorylation.
* NFATC2 group induces expression of IL17A, IL17F, IL21 and IL22.
* The complex of HSP90AB1 group (HSP90AB1, HSP90AA1, 102978403 [HSP90A], 102980083 [HSP90A]) + AHR indirectly activates IL17A, IL17F, IL21 and IL22.
* The complex of RORC + RORA induces expression of IL17A, IL17F, IL21 and IL22.
* The complex of CD3E + CD3G + CD3D + CD247 binds ZAP70.
* CHUK group (CHUK, IKBKB, IKBKG, 114485485 [IKBKG]) phosphorylates NFKBIB/NFKBIA/NFKBIE.
* IL4 activates the complex of JAK1/JAK3 + IL4R/IL2RG.
* IL4R/IL2RG activates STAT6.
* STAT6 induces expression of GATA3.
* GATA3 represses expression of RORC.
* IL27/EBI3/102994902 [EBI3] activates the complex of IL27RA + JAK1/JAK2 + TYK2.
* IFNG activates the complex of JAK1/JAK2 + IFNGR1/IFNGR2.
* IL27RA activates STAT1.
* STAT1 induces expression of TBX21.
* IFNGR1/IFNGR2 activates STAT1.
* TBX21 inhibits RUNX1.
* RUNX1 induces expression of RORC.
* SMAD2/SMAD3/SMAD4 induces expression of FOXP3.
* IL2 activates the complex of JAK1/JAK3 + IL2RA/IL2RB/IL2RG.
* Retinoate indirectly activates the complex of RARA + RXRA/RXRB/RXRG.
* The complex of RARA + RXRA/RXRB/RXRG induces expression of FOXP3.
* IL2RA/IL2RB/IL2RG activates STAT5B/102978994 [STAT5A].
* STAT5B/102978994 [STAT5A] induces expression of FOXP3.
* FOXP3 binds RUNX1.
* FOXP3 inhibits RORC.
* RORC induces expression of IL17A, IL17F, IL21 and IL22.

[Genes]
* PLCG1 (102992700): 1-phosphatidylinositol 4,5-bisphosphate phosphodiesterase gamma-1 isoform X1 [K01116; EC 3.1.4.11]
* NFKB1 (102981135): nuclear factor NF-kappa-B p105 subunit isoform X1 [K02580]
* NFKBIB (102995931): NF-kappa-B inhibitor beta [K02581]
* 102978403: LOW QUALITY PROTEIN: heat shock protein HSP 90-beta-like [K04079]
* 102980083: LOW QUALITY PROTEIN: heat shock protein HSP 90-alpha-like [K04079]
* HSP90AB1 (102985047): heat shock protein HSP 90-beta [K04079]
* HSP90AA1 (102988570): heat shock protein HSP 90-alpha [K04079]
* PPP3CC (102973173): serine/threonine-protein phosphatase 2B catalytic subunit gamma isoform isoform X2 [K04348; EC 3.1.3.16]
* PPP3CB (102990815): serine/threonine-protein phosphatase 2B catalytic subunit beta isoform isoform X8 [K04348; EC 3.1.3.16]
* PPP3CA (102994784): protein phosphatase 3 catalytic subunit alpha isoform X1 [K04348; EC 3.1.3.16]
* MAPK1 (102984305): mitogen-activated protein kinase 1 [K04371; EC 2.7.11.24]
* MAPK3 (102989074): mitogen-activated protein kinase 3 [K04371; EC 2.7.11.24]
* FOS (102982453): protein c-Fos [K04379]
* IL1R1 (102973768): interleukin-1 receptor type 1 isoform X1 [K04386]
* TGFBR2 (102995949): TGF-beta receptor type-2 isoform X1 [K04388; EC 2.7.11.30]
* MAPK9 (102977417): mitogen-activated protein kinase 9 isoform X1 [K04440; EC 2.7.11.24]
* MAPK10 (102984741): mitogen-activated protein kinase 10 [K04440; EC 2.7.11.24]
* MAPK8 (102996353): mitogen-activated protein kinase 8 isoform X3 [K04440; EC 2.7.11.24]
* MAPK12 (102977531): mitogen-activated protein kinase 12 isoform X3 [K04441; EC 2.7.11.24]
* MAPK11 (102977994): mitogen-activated protein kinase 11 isoform X1 [K04441; EC 2.7.11.24]
* MAPK14 (102989111): mitogen-activated protein kinase 14 isoform X1 [K04441; EC 2.7.11.24]
* MAPK13 (102990302): mitogen-activated protein kinase 13 isoform X3 [K04441; EC 2.7.11.24]
* 102988344: nuclear factor of activated T-cells, cytoplasmic 1 [K04446]
* NFATC1 (114484431): nuclear factor of activated T-cells, cytoplasmic 1 isoform X1 [K04446]
* JAK2 (102978811): tyrosine-protein kinase JAK2 isoform X2 [K04447; EC 2.7.10.2]
* JUN (102975458): transcription factor Jun [K04448]
* CHUK (102977668): inhibitor of nuclear factor kappa-B kinase subunit alpha isoform X2 [K04467; EC 2.7.11.10]
* SMAD2 (102978015): mothers against decapentaplegic homolog 2 [K04500]
* SMAD4 (102986517): mothers against decapentaplegic homolog 4 [K04501]
* IL1B (102994188): interleukin-1 beta [K04519]
* TGFBR1 (102978050): TGF-beta receptor type-1 isoform X1 [K04674; EC 2.7.11.30]
* IFNG (102981551): interferon gamma [K04687]
* STAT3 (102976764): signal transducer and activator of transcription 3 isoform X1 [K04692]
* IL1RAP (102994287): interleukin-1 receptor accessory protein isoform X2 [K04723]
* NFKBIA (102973672): NF-kappa-B inhibitor alpha [K04734]
* RELA (102974198): transcription factor p65 isoform X1 [K04735]
* IL6R (102994451): interleukin-6 receptor subunit alpha [K05055]
* IL6ST (102982237): interleukin-6 receptor subunit beta isoform X2 [K05060]
* IL12RB1 (102991223): interleukin-12 receptor subunit beta-1 isoform X2 [K05063]
* IL23R (102992121): interleukin-23 receptor [K05065]
* IL2RA (102974550): interleukin-2 receptor subunit alpha [K05068]
* IL2RB (102995923): interleukin-2 receptor subunit beta [K05069]
* IL2RG (102979617): cytokine receptor common subunit gamma isoform X1 [K05070]
* IL4R (102979109): interleukin-4 receptor subunit alpha isoform X1 [K05071]
* IL21R (102985030): interleukin-21 receptor [K05075]
* IFNGR1 (102977921): interferon gamma receptor 1 [K05132]
* IFNGR2 (102997040): interferon gamma receptor 2 isoform X2 [K05133]
* IL6 (102980126): interleukin-6 [K05405]
* IL23A (102981863): interleukin-23 subunit alpha [K05426]
* IL2 (102990654): interleukin-2 [K05429]
* IL4 (102983897): interleukin-4 [K05430]
* IL21 (102990393): interleukin-21 [K05434]
* IL22 (102982113): interleukin-22 [K05445]
* IL17A (102979991): interleukin-17A isoform X2 [K05489]
* IL17F (102979515): interleukin-17F isoform X2 [K05494]
* LCK (102992010): LOW QUALITY PROTEIN: tyrosine-protein kinase Lck [K05856; EC 2.7.10.2]
* NFKBIE (102986822): NF-kappa-B inhibitor epsilon [K05872]
* PPP3R2 (112065477): LOW QUALITY PROTEIN: calcineurin subunit B type 2 [K06268]
* PPP3R1 (112067521): calcineurin subunit B type 1 [K06268]
* CD3D (102979567): T-cell surface glycoprotein CD3 delta chain [K06450]
* CD3E (102979279): T-cell surface glycoprotein CD3 epsilon chain [K06451]
* CD3G (102980039): T-cell surface glycoprotein CD3 gamma chain [K06452]
* CD247 (102989597): T-cell surface glycoprotein CD3 zeta chain [K06453]
* 102973764: MHC class II antigen [K06752]
* 102973944: MHC class II antigen [K06752]
* 102974479: MHC class II antigen [K06752]
* 102976012: MHC class II antigen [K06752]
* 102976287: MHC class II antigen [K06752]
* 102978546: MHC class II antigen [K06752]
* 102992942: MHC class II antigen [K06752]
* 102994322: MHC class II antigen [K06752]
* 102994605: MHC class II antigen [K06752]
* MTOR (102991493): serine/threonine-protein kinase mTOR isoform X2 [K07203; EC 2.7.11.1]
* IKBKB (102976706): inhibitor of nuclear factor kappa-B kinase subunit beta [K07209; EC 2.7.11.10]
* IKBKG (102980964): NF-kappa-B essential modulator [K07210]
* 114485485: NF-kappa-B essential modulator-like isoform X1 [K07210]
* ZAP70 (102996375): tyrosine-protein kinase ZAP-70 isoform X1 [K07360; EC 2.7.10.2]
* LAT (102977886): linker for activation of T-cells family member 1 isoform X1 [K07362]
* HIF1A (102978574): hypoxia-inducible factor 1-alpha [K08268]
* RUNX1 (102984857): runt-related transcription factor 1 isoform X1 [K08367]
* RXRA (102992401): retinoic acid receptor RXR-alpha [K08524]
* RXRB (102973179): retinoic acid receptor RXR-beta isoform X2 [K08525]
* RXRG (102980836): retinoic acid receptor RXR-gamma [K08526]
* RARA (102981217): retinoic acid receptor alpha isoform X1 [K08527]
* RORA (102977156): nuclear receptor ROR-alpha isoform X6 [K08532]
* RORC (102986484): nuclear receptor ROR-gamma isoform X3 [K08534]
* AHR (102984340): aryl hydrocarbon receptor [K09093]
* IRF4 (102981692): interferon regulatory factor 4 isoform X1 [K09445]
* 112066197: interferon regulatory factor 4-like [K09445]
* FOXP3 (102993238): forkhead box protein P3 isoform X4 [K10163]
* TBX21 (102995274): T-box transcription factor TBX21 [K10166]
* JAK1 (102988182): tyrosine-protein kinase JAK1 [K11217; EC 2.7.10.2]
* JAK3 (102990026): tyrosine-protein kinase JAK3 [K11218; EC 2.7.10.2]
* TYK2 (102985137): non-receptor tyrosine-protein kinase TYK2 isoform X1 [K11219; EC 2.7.10.2]
* STAT1 (102977655): signal transducer and activator of transcription 1-alpha/beta isoform X1 [K11220]
* 102978994: signal transducer and activator of transcription 5A [K11223]
* STAT5B (102994339): signal transducer and activator of transcription 5B [K11224]
* STAT6 (102974661): signal transducer and activator of transcription 6 isoform X1 [K11225]
* TGFB1 (102975643): transforming growth factor beta-1 proprotein isoform X1 [K13375]
* NFATC2 (102993777): nuclear factor of activated T-cells, cytoplasmic 2 isoform X5 [K17332]
* NFATC3 (102984161): nuclear factor of activated T-cells, cytoplasmic 3 isoform X1 [K17333]
* GATA3 (102975032): trans-acting T-cell-specific transcription factor GATA-3 isoform X1 [K17895]
* PRKCQ (102982768): protein kinase C theta type isoform X3 [K18052; EC 2.7.11.13]
* IL27RA (102993681): interleukin-27 receptor subunit alpha [K19598]
* IL27 (102983052): interleukin-27 subunit alpha [K22629]
* SMAD3 (102989819): mothers against decapentaplegic homolog 3 isoform X2 [K23605]
* 102994902: interleukin 27 subunit beta [K24476]
* EBI3 (114483885): interleukin 27 subunit beta [K24476]

Name of this pathway: Th17 cell differentiation - Physeter macrocephalus (sperm whale)
KEGG pathway pcad04659
Class: Organismal Systems > Immune system
